# GSMUA_Achr2G20760_001 targets (part 5 of 7)

Organism: Musa acuminata
Source: PlantRegMap
Method: promoter scan with the factor's binding motif, no further support

Genes with the motif in their promoter, continued:
GSMUA_Achr2G06360_001 GSMUA_Achr11G14290_001 GSMUA_AchrUn_randomG10890_001 GSMUA_Achr8G03000_001 GSMUA_Achr8G33240_001 GSMUA_Achr4G07390_001 GSMUA_Achr10G09660_001 GSMUA_Achr11G26640_001 GSMUA_Achr1G10230_001 GSMUA_Achr4G09640_001 GSMUA_Achr8G05200_001 GSMUA_Achr4G08650_001 GSMUA_Achr8G20330_001 GSMUA_Achr6G23240_001 GSMUA_Achr1G10430_001 GSMUA_Achr9G02260_001 GSMUA_Achr8G05180_001 GSMUA_Achr11G03210_001 GSMUA_Achr10G15280_001 GSMUA_Achr9G25010_001 GSMUA_Achr7G20750_001 GSMUA_Achr7G04460_001 GSMUA_Achr6G16690_001 GSMUA_Achr2G12840_001 GSMUA_Achr10G17750_001
GSMUA_Achr6G33190_001 GSMUA_Achr2G20940_001 GSMUA_Achr9G11500_001 GSMUA_Achr1G13880_001 GSMUA_Achr6G01410_001 GSMUA_AchrUn_randomG11240_001 GSMUA_Achr9G10980_001 GSMUA_Achr4G20850_001 GSMUA_Achr8G26450_001 GSMUA_Achr1G19350_001 GSMUA_Achr9G20810_001 GSMUA_AchrUn_randomG12120_001 GSMUA_Achr9G13360_001 GSMUA_Achr2G18790_001 GSMUA_Achr2G08360_001 GSMUA_Achr8G14370_001 GSMUA_Achr1G01970_001 GSMUA_Achr9G18930_001 GSMUA_AchrUn_randomG03940_001 GSMUA_Achr6G08490_001 GSMUA_Achr1G03720_001 GSMUA_Achr11G11870_001 GSMUA_Achr7G25010_001 GSMUA_Achr11G22800_001 GSMUA_Achr4G11780_001
GSMUA_Achr9G16340_001 GSMUA_Achr4G02970_001 GSMUA_Achr4G21010_001 GSMUA_Achr5G19380_001 GSMUA_Achr2G04820_001 GSMUA_Achr6G34340_001 GSMUA_Achr3G12640_001 GSMUA_Achr7G15970_001 GSMUA_Achr2G18540_001 GSMUA_Achr6G14250_001 GSMUA_Achr8G06600_001 GSMUA_Achr2G12470_001 GSMUA_Achr5G09070_001 GSMUA_Achr2G04570_001 GSMUA_Achr9G25260_001 GSMUA_Achr8G22960_001 GSMUA_Achr8G08290_001 GSMUA_Achr10G19720_001 GSMUA_Achr7G20340_001 GSMUA_Achr5G01100_001 GSMUA_Achr6G30260_001 GSMUA_Achr3G15420_001 GSMUA_Achr11G07290_001 GSMUA_Achr1G21510_001 GSMUA_Achr4G28770_001
GSMUA_Achr8G08180_001 GSMUA_Achr1G06510_001 GSMUA_Achr7G15530_001 GSMUA_AchrUn_randomG11340_001 GSMUA_Achr8G17850_001 GSMUA_Achr4G08860_001 GSMUA_Achr1G26630_001 GSMUA_Achr7G01710_001 GSMUA_Achr7G03890_001 GSMUA_Achr9G21290_001 GSMUA_Achr10G06660_001 GSMUA_Achr4G12290_001 GSMUA_Achr7G16160_001 GSMUA_Achr3G14550_001 GSMUA_Achr10G00330_001 GSMUA_Achr10G11000_001 GSMUA_Achr1G01670_001 GSMUA_Achr2G10970_001 GSMUA_Achr7G03400_001 GSMUA_Achr11G17890_001 GSMUA_Achr11G23010_001 GSMUA_Achr9G03300_001 GSMUA_Achr2G06030_001 GSMUA_Achr3G21750_001 GSMUA_Achr6G07480_001
GSMUA_Achr5G24110_001 GSMUA_Achr2G15160_001 GSMUA_AchrUn_randomG08820_001 GSMUA_Achr6G28740_001 GSMUA_Achr11G20510_001 GSMUA_Achr2G18500_001 GSMUA_Achr5G24470_001 GSMUA_AchrUn_randomG08350_001 GSMUA_Achr7G12370_001 GSMUA_Achr4G29320_001 GSMUA_Achr5G09020_001 GSMUA_Achr3G06900_001 GSMUA_Achr10G05920_001 GSMUA_Achr5G13960_001 GSMUA_Achr9G17440_001 GSMUA_Achr8G33210_001 GSMUA_AchrUn_randomG13500_001 GSMUA_Achr1G01420_001 GSMUA_Achr7G16870_001 GSMUA_Achr8G03640_001 GSMUA_Achr11G06040_001 GSMUA_Achr6G21750_001 GSMUA_AchrUn_randomG07460_001 GSMUA_Achr11G13030_001 GSMUA_Achr9G02140_001
GSMUA_Achr11G15630_001 GSMUA_Achr2G15170_001 GSMUA_Achr2G21150_001 GSMUA_Achr11G06020_001 GSMUA_Achr10G00700_001 GSMUA_Achr5G03090_001 GSMUA_Achr9G08540_001 GSMUA_Achr6G07050_001 GSMUA_Achr4G20990_001 GSMUA_Achr2G08100_001 GSMUA_Achr2G03760_001 GSMUA_Achr7G20800_001 GSMUA_Achr9G17630_001 GSMUA_Achr3G29090_001 GSMUA_Achr1G16250_001 GSMUA_Achr2G18980_001 GSMUA_AchrUn_randomG08200_001 GSMUA_Achr6G08990_001 GSMUA_Achr3G13850_001 GSMUA_Achr3G14690_001 GSMUA_Achr11G06050_001 GSMUA_Achr5G04910_001 GSMUA_Achr3G23280_001 GSMUA_Achr4G25390_001 GSMUA_AchrUn_randomG19890_001
GSMUA_Achr6G08910_001 GSMUA_Achr4G02110_001 GSMUA_Achr5G14340_001 GSMUA_Achr10G23850_001 GSMUA_Achr10G06250_001 GSMUA_Achr11G16490_001 GSMUA_Achr2G18350_001 GSMUA_Achr6G33090_001 GSMUA_AchrUn_randomG04630_001 GSMUA_Achr10G05330_001 GSMUA_Achr11G12780_001 GSMUA_Achr5G01890_001 GSMUA_Achr6G16140_001 GSMUA_Achr8G31400_001 GSMUA_Achr11G10920_001 GSMUA_Achr1G00340_001 GSMUA_Achr8G17410_001 GSMUA_Achr11G15480_001 GSMUA_AchrUn_randomG04340_001 GSMUA_Achr4G21080_001 GSMUA_Achr1G16300_001 GSMUA_Achr7G21570_001 GSMUA_Achr8G13390_001 GSMUA_Achr10G27730_001 GSMUA_Achr9G18770_001
GSMUA_Achr6G23970_001 GSMUA_Achr2G21530_001 GSMUA_Achr8G22440_001 GSMUA_AchrUn_randomG17420_001 GSMUA_Achr7G26780_001 GSMUA_Achr10G07350_001 GSMUA_Achr10G14730_001 GSMUA_Achr4G26490_001 GSMUA_AchrUn_randomG07930_001 GSMUA_Achr6G10380_001 GSMUA_AchrUn_randomG25530_001 GSMUA_Achr1G16870_001 GSMUA_Achr9G13560_001 GSMUA_Achr6G14650_001 GSMUA_Achr2G21180_001 GSMUA_Achr9G28900_001 GSMUA_Achr9G26540_001 GSMUA_Achr1G14140_001 GSMUA_AchrUn_randomG19860_001 GSMUA_Achr8G15590_001 GSMUA_Achr4G17770_001 GSMUA_Achr6G24740_001 GSMUA_Achr4G29270_001 GSMUA_Achr7G16120_001 GSMUA_Achr6G00510_001
GSMUA_Achr7G19130_001 GSMUA_Achr1G06620_001 GSMUA_Achr8G02230_001 GSMUA_Achr4G31280_001 GSMUA_Achr8G10090_001 GSMUA_Achr3G13310_001 GSMUA_Achr10G12120_001 GSMUA_Achr6G19320_001 GSMUA_Achr8G11690_001 GSMUA_Achr6G02340_001 GSMUA_Achr5G12280_001 GSMUA_Achr1G15600_001 GSMUA_Achr5G29040_001 GSMUA_Achr4G15860_001 GSMUA_Achr4G32320_001 GSMUA_Achr5G22190_001 GSMUA_Achr8G16580_001 GSMUA_Achr6G23090_001 GSMUA_Achr5G13550_001 GSMUA_AchrUn_randomG04110_001 GSMUA_Achr11G04580_001 GSMUA_Achr6G10910_001 GSMUA_Achr8G20980_001 GSMUA_Achr6G08140_001 GSMUA_Achr6G29020_001
GSMUA_Achr8G07200_001 GSMUA_Achr9G13390_001 GSMUA_Achr3G27180_001 GSMUA_Achr10G07710_001 GSMUA_AchrUn_randomG03990_001 GSMUA_Achr11G19610_001 GSMUA_Achr10G07180_001 GSMUA_Achr3G02590_001 GSMUA_Achr9G25400_001 GSMUA_AchrUn_randomG07640_001 GSMUA_Achr8G18810_001 GSMUA_Achr4G03280_001 GSMUA_Achr2G06750_001 GSMUA_Achr1G21120_001 GSMUA_Achr11G05060_001 GSMUA_Achr9G17450_001 GSMUA_Achr5G15510_001 GSMUA_Achr3G01640_001 GSMUA_Achr11G01880_001 GSMUA_Achr5G16980_001 GSMUA_Achr7G08160_001 GSMUA_Achr4G30410_001 GSMUA_Achr7G01870_001 GSMUA_Achr9G03410_001 GSMUA_Achr5G06850_001
GSMUA_AchrUn_randomG17920_001 GSMUA_Achr10G10260_001 GSMUA_Achr11G09370_001 GSMUA_Achr4G32650_001 GSMUA_Achr7G03170_001 GSMUA_Achr9G00850_001 GSMUA_Achr10G03230_001 GSMUA_Achr10G14780_001 GSMUA_Achr3G24710_001 GSMUA_Achr8G07280_001 GSMUA_Achr8G18250_001 GSMUA_Achr2G19040_001 GSMUA_Achr4G33080_001 GSMUA_Achr2G19640_001 GSMUA_Achr4G11410_001 GSMUA_Achr8G21040_001 GSMUA_Achr9G14000_001 GSMUA_Achr8G02940_001 GSMUA_AchrUn_randomG22740_001 GSMUA_Achr10G05930_001 GSMUA_Achr9G05470_001 GSMUA_Achr5G08500_001 GSMUA_Achr9G10780_001 GSMUA_Achr3G23980_001 GSMUA_Achr7G03920_001
GSMUA_Achr9G22580_001 GSMUA_AchrUn_randomG22300_001 GSMUA_Achr11G22050_001 GSMUA_Achr6G09040_001 GSMUA_Achr5G03210_001 GSMUA_Achr8G20230_001 GSMUA_Achr1G05400_001 GSMUA_Achr9G14730_001 GSMUA_Achr9G29780_001 GSMUA_Achr1G15630_001 GSMUA_Achr3G07350_001 GSMUA_Achr1G12670_001 GSMUA_Achr4G21510_001 GSMUA_Achr9G25560_001 GSMUA_Achr6G36830_001 GSMUA_Achr9G26940_001 GSMUA_Achr10G02720_001 GSMUA_Achr8G08170_001 GSMUA_Achr9G22550_001 GSMUA_Achr2G17580_001 GSMUA_Achr6G35930_001 GSMUA_Achr3G21730_001 GSMUA_Achr8G07132_001 GSMUA_Achr4G11880_001 GSMUA_Achr11G15280_001
GSMUA_Achr11G20850_001 GSMUA_Achr3G22450_001 GSMUA_Achr2G09440_001 GSMUA_Achr7G05270_001 GSMUA_Achr10G03310_001 GSMUA_AchrUn_randomG05040_001 GSMUA_Achr1G04620_001 GSMUA_Achr5G20800_001 GSMUA_Achr9G23830_001 GSMUA_Achr10G15500_001 GSMUA_Achr7G03960_001 GSMUA_Achr1G23350_001 GSMUA_Achr9G20640_001 GSMUA_Achr4G16880_001 GSMUA_Achr4G09690_001 GSMUA_Achr8G19270_001 GSMUA_Achr7G10800_001 GSMUA_Achr5G25030_001 GSMUA_Achr6G14720_001 GSMUA_Achr4G09550_001 GSMUA_Achr1G16820_001 GSMUA_Achr2G11640_001 GSMUA_Achr2G06110_001 GSMUA_Achr8G24580_001 GSMUA_Achr3G18530_001
GSMUA_Achr4G06710_001 GSMUA_Achr2G13940_001 GSMUA_Achr8G10790_001 GSMUA_Achr8G03530_001 GSMUA_Achr3G03030_001 GSMUA_Achr5G06160_001 GSMUA_Achr9G07020_001 GSMUA_Achr2G16740_001 GSMUA_Achr7G23280_001 GSMUA_Achr3G21780_001 GSMUA_Achr9G30370_001 GSMUA_Achr11G13910_001 GSMUA_Achr6G31580_001 GSMUA_Achr6G01170_001 GSMUA_Achr9G01500_001 GSMUA_Achr6G26060_001 GSMUA_Achr5G26230_001 GSMUA_Achr10G22860_001 GSMUA_Achr4G13630_001 GSMUA_Achr5G08700_001 GSMUA_Achr9G00760_001 GSMUA_Achr6G16960_001 GSMUA_Achr8G16210_001 GSMUA_Achr10G09700_001 GSMUA_Achr1G09070_001
GSMUA_Achr7G25070_001 GSMUA_Achr8G20970_001 GSMUA_Achr3G08720_001 GSMUA_Achr11G09930_001 GSMUA_Achr2G04030_001 GSMUA_Achr5G19070_001 GSMUA_Achr9G07160_001 GSMUA_Achr10G15940_001 GSMUA_Achr6G35300_001 GSMUA_Achr5G05190_001 GSMUA_Achr11G03620_001 GSMUA_Achr4G32990_001 GSMUA_Achr2G03080_001 GSMUA_Achr5G09300_001 GSMUA_Achr4G19760_001 GSMUA_Achr8G07780_001 GSMUA_Achr10G16320_001 GSMUA_Achr8G00370_001 GSMUA_Achr8G17090_001 GSMUA_Achr6G09810_001 GSMUA_Achr2G12290_001 GSMUA_Achr10G03280_001 GSMUA_Achr2G05980_001 GSMUA_Achr3G26190_001 GSMUA_Achr1G10570_001
GSMUA_Achr4G12310_001 GSMUA_AchrUn_randomG26820_001 GSMUA_Achr2G09310_001 GSMUA_Achr8G06270_001 GSMUA_Achr8G31720_001 GSMUA_Achr7G20580_001 GSMUA_Achr6G19300_001 GSMUA_Achr11G15440_001 GSMUA_Achr7G02510_001 GSMUA_Achr2G13360_001 GSMUA_Achr5G21930_001 GSMUA_Achr11G20800_001 GSMUA_Achr6G11870_001 GSMUA_Achr3G09690_001 GSMUA_Achr4G11290_001 GSMUA_Achr1G24140_001 GSMUA_Achr6G16000_001 GSMUA_Achr1G24300_001 GSMUA_Achr10G16380_001 GSMUA_Achr2G05110_001 GSMUA_AchrUn_randomG04260_001 GSMUA_Achr5G19580_001 GSMUA_Achr7G05850_001 GSMUA_Achr10G24260_001 GSMUA_AchrUn_randomG01000_001
GSMUA_Achr10G16530_001 GSMUA_Achr9G12030_001 GSMUA_Achr4G31380_001 GSMUA_AchrUn_randomG06170_001 GSMUA_Achr11G21920_001 GSMUA_Achr9G12560_001 GSMUA_Achr5G00710_001 GSMUA_Achr4G22120_001 GSMUA_Achr8G10390_001 GSMUA_Achr5G07220_001 GSMUA_Achr9G04800_001 GSMUA_Achr11G25220_001 GSMUA_Achr4G11430_001 GSMUA_Achr10G20972_001 GSMUA_Achr2G05590_001 GSMUA_Achr9G17590_001 GSMUA_Achr1G12830_001 GSMUA_Achr3G01060_001 GSMUA_AchrUn_randomG04890_001 GSMUA_Achr3G06390_001 GSMUA_Achr11G23830_001 GSMUA_Achr5G28140_001 GSMUA_Achr8G28630_001 GSMUA_Achr4G24120_001 GSMUA_Achr2G11710_001
GSMUA_Achr2G08020_001 GSMUA_Achr9G23780_001 GSMUA_Achr1G15740_001 GSMUA_Achr5G10300_001 GSMUA_Achr8G25500_001 GSMUA_Achr3G19130_001 GSMUA_AchrUn_randomG00780_001 GSMUA_Achr10G18720_001 GSMUA_Achr11G03590_001 GSMUA_Achr5G22670_001 GSMUA_Achr8G03100_001 GSMUA_AchrUn_randomG08040_001 GSMUA_Achr7G15670_001 GSMUA_Achr3G03440_001 GSMUA_AchrUn_randomG05080_001 GSMUA_Achr3G30640_001 GSMUA_Achr8G24730_001 GSMUA_Achr10G10820_001 GSMUA_Achr4G23910_001 GSMUA_Achr10G11310_001 GSMUA_Achr8G17230_001 GSMUA_Achr7G11280_001 GSMUA_Achr4G10080_001 GSMUA_Achr10G21280_001 GSMUA_Achr7G01570_001
GSMUA_Achr6G11810_001 GSMUA_Achr11G09120_001 GSMUA_Achr7G17920_001 GSMUA_Achr4G27010_001 GSMUA_Achr3G04960_001 GSMUA_AchrUn_randomG23650_001 GSMUA_Achr10G01330_001 GSMUA_Achr1G17040_001 GSMUA_AchrUn_randomG08560_001 GSMUA_Achr1G22820_001 GSMUA_Achr4G08300_001 GSMUA_Achr5G28702_001 GSMUA_Achr10G23230_001 GSMUA_Achr10G24840_001 GSMUA_Achr6G31060_001 GSMUA_Achr8G30890_001 GSMUA_Achr7G01410_001 GSMUA_Achr3G27130_001 GSMUA_Achr3G29710_001 GSMUA_Achr6G05120_001 GSMUA_Achr1G13100_001 GSMUA_Achr11G24950_001 GSMUA_Achr8G19800_001 GSMUA_Achr3G28270_001 GSMUA_AchrUn_randomG00130_001
GSMUA_Achr7G01120_001 GSMUA_Achr3G20240_001 GSMUA_Achr1G06480_001 GSMUA_Achr10G19770_001 GSMUA_Achr4G14230_001 GSMUA_Achr8G00200_001 GSMUA_Achr10G08650_001 GSMUA_Achr6G30580_001 GSMUA_Achr9G04960_001 GSMUA_Achr8G06640_001 GSMUA_Achr7G15000_001 GSMUA_Achr6G01820_001 GSMUA_Achr5G27920_001 GSMUA_Achr10G13130_001 GSMUA_Achr7G10380_001 GSMUA_Achr8G22720_001 GSMUA_AchrUn_randomG16730_001 GSMUA_Achr2G11230_001 GSMUA_Achr11G10930_001 GSMUA_Achr8G20070_001 GSMUA_Achr4G33650_001 GSMUA_Achr11G08830_001 GSMUA_Achr3G30170_001 GSMUA_Achr6G16780_001 GSMUA_Achr5G12730_001
GSMUA_Achr6G09690_001 GSMUA_Achr1G14660_001 GSMUA_Achr3G24850_001 GSMUA_Achr9G01730_001 GSMUA_Achr9G03930_001 GSMUA_AchrUn_randomG07870_001 GSMUA_Achr9G23480_001 GSMUA_Achr11G23810_001 GSMUA_Achr7G18820_001 GSMUA_Achr3G24970_001 GSMUA_Achr5G25130_001 GSMUA_Achr3G20700_001 GSMUA_Achr1G03750_001 GSMUA_Achr6G22240_001 GSMUA_Achr7G01000_001 GSMUA_Achr10G22830_001 GSMUA_Achr9G06230_001 GSMUA_Achr8G09250_001 GSMUA_Achr4G31260_001 GSMUA_Achr6G07770_001 GSMUA_Achr9G05220_001 GSMUA_Achr6G03690_001 GSMUA_Achr1G17790_001 GSMUA_Achr11G09480_001 GSMUA_Achr4G14940_001
GSMUA_Achr5G27180_001 GSMUA_Achr6G33790_001 GSMUA_Achr9G09610_001 GSMUA_Achr8G23670_001 GSMUA_Achr4G25520_001 GSMUA_Achr2G19450_001 GSMUA_AchrUn_randomG25880_001 GSMUA_Achr3G30980_001 GSMUA_Achr6G32370_001 GSMUA_Achr4G20020_001 GSMUA_Achr9G05360_001 GSMUA_Achr6G12080_001 GSMUA_Achr3G19990_001 GSMUA_Achr3G04100_001 GSMUA_Achr6G08330_001 GSMUA_Achr8G19910_001 GSMUA_Achr8G29740_001 GSMUA_Achr7G26470_001 GSMUA_Achr10G12480_001 GSMUA_Achr5G13220_001 GSMUA_Achr10G14460_001 GSMUA_Achr11G06860_001 GSMUA_Achr11G05300_001 GSMUA_Achr6G04510_001 GSMUA_Achr5G22990_001
GSMUA_AchrUn_randomG02240_001 GSMUA_Achr3G20860_001 GSMUA_Achr10G09050_001 GSMUA_Achr1G18680_001 GSMUA_Achr2G09110_001 GSMUA_Achr6G05180_001 GSMUA_Achr5G14550_001 GSMUA_Achr9G17810_001 GSMUA_Achr6G08800_001 GSMUA_Achr10G28620_001 GSMUA_Achr9G09330_001 GSMUA_Achr3G03220_001 GSMUA_Achr8G02630_001 GSMUA_Achr8G33980_001 GSMUA_Achr1G17830_001 GSMUA_Achr11G02720_001 GSMUA_Achr3G17330_001 GSMUA_Achr6G16070_001 GSMUA_Achr6G21660_001 GSMUA_Achr8G04200_001 GSMUA_Achr8G07290_001 GSMUA_Achr3G02420_001 GSMUA_Achr11G19470_001 GSMUA_Achr8G20610_001 GSMUA_Achr6G00100_001
GSMUA_Achr3G13320_001 GSMUA_Achr9G08040_001 GSMUA_Achr3G01810_001 GSMUA_Achr6G01740_001 GSMUA_Achr5G09220_001 GSMUA_Achr10G27320_001 GSMUA_Achr1G16070_001 GSMUA_Achr8G24700_001 GSMUA_Achr2G22680_001 GSMUA_Achr8G29250_001 GSMUA_Achr4G29470_001 GSMUA_AchrUn_randomG03710_001 GSMUA_Achr4G24370_001 GSMUA_Achr9G08930_001 GSMUA_Achr3G19040_001 GSMUA_Achr2G14190_001 GSMUA_Achr11G20720_001 GSMUA_Achr6G26720_001 GSMUA_Achr5G05840_001 GSMUA_Achr4G28290_001 GSMUA_Achr1G21350_001 GSMUA_Achr3G26480_001 GSMUA_Achr8G06880_001 GSMUA_Achr5G01240_001 GSMUA_Achr3G24900_001
GSMUA_Achr10G07680_001 GSMUA_Achr2G22530_001 GSMUA_Achr3G06630_001 GSMUA_Achr3G13730_001 GSMUA_Achr9G03730_001 GSMUA_Achr6G17990_001 GSMUA_Achr1G11000_001 GSMUA_Achr3G32160_001 GSMUA_AchrUn_randomG19180_001 GSMUA_Achr3G17610_001 GSMUA_Achr4G22250_001 GSMUA_Achr10G19180_001 GSMUA_Achr10G13670_001 GSMUA_Achr9G02610_001 GSMUA_Achr6G22390_001 GSMUA_Achr7G13060_001 GSMUA_Achr11G08020_001 GSMUA_Achr11G08640_001 GSMUA_Achr7G26960_001 GSMUA_Achr7G01240_001 GSMUA_Achr2G08730_001 GSMUA_Achr10G00770_001 GSMUA_Achr11G23400_001 GSMUA_Achr9G11250_001 GSMUA_Achr3G30260_001
GSMUA_Achr5G06530_001 GSMUA_Achr5G01060_001 GSMUA_Achr8G24270_001 GSMUA_Achr6G15312_001 GSMUA_Achr11G09220_001 GSMUA_Achr9G29020_001 GSMUA_Achr2G07520_001 GSMUA_Achr9G13720_001 GSMUA_Achr2G00990_001 GSMUA_Achr5G17720_001 GSMUA_Achr8G07770_001 GSMUA_Achr3G29220_001 GSMUA_Achr4G29650_001 GSMUA_Achr7G16600_001 GSMUA_AchrUn_randomG03760_001 GSMUA_Achr9G03830_001 GSMUA_Achr8G23260_001 GSMUA_Achr6G31750_001 GSMUA_AchrUn_randomG04090_001 GSMUA_Achr6G19630_001 GSMUA_Achr11G06310_001 GSMUA_Achr6G23460_001 GSMUA_Achr7G23360_001 GSMUA_Achr6G29150_001 GSMUA_Achr10G15530_001
GSMUA_Achr10G27610_001 GSMUA_Achr6G16190_001 GSMUA_Achr8G01890_001 GSMUA_Achr6G10640_001 GSMUA_Achr8G22550_001 GSMUA_Achr4G27790_001 GSMUA_Achr5G19960_001 GSMUA_Achr6G28560_001 GSMUA_Achr10G13100_001 GSMUA_Achr6G08720_001 GSMUA_Achr2G05990_001 GSMUA_Achr4G02990_001 GSMUA_Achr6G09470_001 GSMUA_Achr4G22940_001 GSMUA_Achr7G15600_001 GSMUA_Achr2G06330_001 GSMUA_Achr10G08960_001 GSMUA_Achr2G00590_001 GSMUA_Achr8G13650_001 GSMUA_Achr7G10930_001 GSMUA_Achr9G20110_001 GSMUA_Achr5G14400_001 GSMUA_Achr3G14230_001 GSMUA_Achr9G28460_001 GSMUA_Achr1G19810_001
GSMUA_Achr10G25860_001 GSMUA_Achr1G17880_001 GSMUA_Achr11G03130_001 GSMUA_AchrUn_randomG16650_001 GSMUA_Achr4G14240_001 GSMUA_AchrUn_randomG06080_001 GSMUA_Achr9G00580_001 GSMUA_Achr5G25520_001 GSMUA_Achr6G13780_001 GSMUA_AchrUn_randomG20620_001 GSMUA_Achr5G22210_001 GSMUA_Achr6G17280_001 GSMUA_Achr4G29400_001 GSMUA_Achr7G14360_001 GSMUA_Achr5G24670_001 GSMUA_Achr4G18740_001 GSMUA_Achr11G10870_001 GSMUA_Achr1G10950_001 GSMUA_Achr9G28280_001 GSMUA_Achr3G18830_001 GSMUA_Achr6G27110_001 GSMUA_Achr4G33440_001 GSMUA_Achr3G01310_001 GSMUA_Achr8G06890_001 GSMUA_Achr11G15170_001
GSMUA_Achr3G21290_001 GSMUA_Achr5G15880_001 GSMUA_Achr1G05660_001 GSMUA_Achr3G18160_001 GSMUA_Achr6G03040_001 GSMUA_Achr1G12600_001 GSMUA_Achr1G04780_001 GSMUA_Achr4G24420_001 GSMUA_Achr4G15570_001 GSMUA_Achr6G09800_001 GSMUA_AchrUn_randomG22000_001 GSMUA_AchrUn_randomG16700_001 GSMUA_Achr6G10540_001 GSMUA_Achr10G28980_001 GSMUA_Achr9G10220_001 GSMUA_Achr1G03220_001 GSMUA_Achr8G09030_001 GSMUA_Achr4G20080_001 GSMUA_Achr9G27040_001 GSMUA_Achr4G32290_001 GSMUA_Achr6G30440_001 GSMUA_Achr2G05090_001 GSMUA_Achr8G04970_001 GSMUA_Achr11G12670_001 GSMUA_Achr1G25450_001
GSMUA_Achr9G19050_001 GSMUA_Achr8G03450_001 GSMUA_AchrUn_randomG00850_001 GSMUA_AchrUn_randomG07070_001 GSMUA_Achr10G20260_001 GSMUA_Achr10G10060_001 GSMUA_Achr4G07090_001 GSMUA_Achr9G16000_001 GSMUA_Achr11G14660_001 GSMUA_Achr6G04410_001 GSMUA_Achr10G07450_001 GSMUA_Achr2G00770_001 GSMUA_Achr2G04080_001 GSMUA_Achr9G09890_001 GSMUA_Achr6G04240_001 GSMUA_Achr3G29290_001 GSMUA_Achr9G14370_001 GSMUA_Achr3G06760_001 GSMUA_Achr3G24130_001 GSMUA_Achr7G04380_001 GSMUA_Achr2G21960_001 GSMUA_Achr4G27950_001 GSMUA_Achr6G25680_001 GSMUA_Achr11G20990_001 GSMUA_Achr4G07400_001
GSMUA_Achr4G19060_001 GSMUA_Achr4G00760_001 GSMUA_Achr8G06850_001 GSMUA_Achr3G27350_001 GSMUA_Achr9G21480_001 GSMUA_Achr3G25260_001 GSMUA_Achr2G06310_001 GSMUA_Achr8G33600_001 GSMUA_AchrUn_randomG21310_001 GSMUA_Achr7G00890_001 GSMUA_Achr10G11130_001 GSMUA_Achr11G12850_001 GSMUA_Achr10G17220_001 GSMUA_Achr3G10400_001 GSMUA_Achr7G14190_001 GSMUA_Achr9G20760_001 GSMUA_Achr4G04770_001 GSMUA_Achr3G29620_001 GSMUA_Achr5G17390_001 GSMUA_Achr9G08990_001 GSMUA_Achr9G15360_001 GSMUA_Achr1G26900_001 GSMUA_Achr7G18930_001 GSMUA_Achr1G25570_001 GSMUA_Achr10G13960_001
GSMUA_Achr9G06540_001 GSMUA_Achr3G00720_001 GSMUA_Achr6G10820_001 GSMUA_Achr6G18850_001 GSMUA_Achr10G27940_001 GSMUA_Achr9G26410_001 GSMUA_Achr9G06410_001 GSMUA_Achr2G22950_001 GSMUA_Achr10G18790_001 GSMUA_Achr2G11820_001 GSMUA_Achr4G19880_001 GSMUA_Achr5G13260_001 GSMUA_Achr3G07990_001 GSMUA_Achr10G27110_001 GSMUA_AchrUn_randomG04600_001 GSMUA_Achr11G16390_001 GSMUA_Achr11G26330_001 GSMUA_Achr6G30230_001 GSMUA_AchrUn_randomG23750_001 GSMUA_Achr3G20430_001 GSMUA_Achr8G16120_001 GSMUA_Achr4G19840_001 GSMUA_Achr5G21670_001 GSMUA_Achr8G23250_001 GSMUA_Achr11G26570_001
GSMUA_Achr1G06880_001 GSMUA_Achr1G26840_001 GSMUA_Achr7G11940_001 GSMUA_Achr10G01270_001 GSMUA_Achr2G12210_001 GSMUA_Achr6G27540_001 GSMUA_Achr4G31020_001 GSMUA_Achr3G31780_001 GSMUA_AchrUn_randomG11720_001 GSMUA_Achr10G23410_001 GSMUA_Achr5G06090_001 GSMUA_Achr2G14670_001 GSMUA_Achr8G07270_001 GSMUA_AchrUn_randomG20610_001 GSMUA_Achr3G21650_001 GSMUA_Achr5G25300_001 GSMUA_Achr9G07720_001 GSMUA_Achr10G26140_001 GSMUA_Achr6G10690_001 GSMUA_AchrUn_randomG18590_001 GSMUA_Achr9G03260_001 GSMUA_Achr6G12850_001 GSMUA_Achr3G08440_001 GSMUA_Achr3G18870_001 GSMUA_Achr3G08930_001
GSMUA_AchrUn_randomG11710_001 GSMUA_Achr8G21260_001 GSMUA_Achr10G00640_001 GSMUA_Achr3G10380_001 GSMUA_Achr9G07840_001 GSMUA_Achr2G20570_001 GSMUA_Achr8G03840_001 GSMUA_Achr1G15990_001 GSMUA_Achr3G06300_001 GSMUA_Achr10G27000_001 GSMUA_Achr7G23100_001 GSMUA_Achr2G11510_001 GSMUA_Achr11G15020_001 GSMUA_Achr9G28580_001 GSMUA_Achr7G17570_001 GSMUA_Achr6G00200_001 GSMUA_Achr4G22410_001 GSMUA_Achr1G04680_001 GSMUA_Achr4G10340_001 GSMUA_Achr1G05920_001 GSMUA_Achr11G25210_001 GSMUA_Achr2G13770_001 GSMUA_Achr1G13340_001 GSMUA_Achr4G27580_001 GSMUA_Achr10G07810_001
GSMUA_Achr11G12260_001 GSMUA_Achr11G04450_001 GSMUA_Achr4G15480_001 GSMUA_Achr6G14670_001 GSMUA_Achr10G04430_001 GSMUA_Achr4G01590_001 GSMUA_Achr3G03130_001 GSMUA_Achr6G01490_001 GSMUA_Achr6G00470_001 GSMUA_Achr6G29980_001 GSMUA_Achr11G07970_001 GSMUA_Achr4G09450_001 GSMUA_Achr8G21890_001 GSMUA_Achr6G11580_001 GSMUA_Achr4G09880_001 GSMUA_Achr1G13540_001 GSMUA_Achr4G20060_001 GSMUA_Achr5G20480_001 GSMUA_Achr8G06690_001 GSMUA_Achr1G06500_001 GSMUA_AchrUn_randomG28440_001 GSMUA_Achr6G02700_001 GSMUA_Achr8G30380_001 GSMUA_Achr7G02520_001 GSMUA_Achr8G26150_001
GSMUA_Achr9G13800_001 GSMUA_Achr3G12920_001 GSMUA_Achr4G23930_001 GSMUA_Achr9G23720_001 GSMUA_Achr5G09430_001 GSMUA_Achr5G28880_001 GSMUA_Achr1G01280_001 GSMUA_Achr11G01770_001 GSMUA_Achr4G09730_001 GSMUA_Achr2G16700_001 GSMUA_Achr10G06720_001 GSMUA_Achr7G08450_001 GSMUA_Achr1G10400_001 GSMUA_Achr3G04080_001 GSMUA_Achr9G25430_001 GSMUA_Achr4G21820_001 GSMUA_Achr4G07470_001 GSMUA_Achr7G23830_001 GSMUA_Achr2G09500_001 GSMUA_Achr9G22810_001 GSMUA_Achr11G17970_001 GSMUA_Achr11G12960_001 GSMUA_Achr3G18150_001 GSMUA_Achr4G08920_001 GSMUA_Achr11G09210_001
GSMUA_Achr11G25750_001 GSMUA_Achr9G04410_001 GSMUA_Achr3G19060_001 GSMUA_Achr5G27960_001 GSMUA_Achr6G13040_001 GSMUA_Achr8G24160_001 GSMUA_Achr3G30710_001 GSMUA_Achr8G06400_001 GSMUA_Achr4G26500_001 GSMUA_Achr6G16660_001 GSMUA_Achr8G03360_001 GSMUA_Achr4G12030_001 GSMUA_Achr10G01970_001 GSMUA_Achr9G07200_001 GSMUA_Achr11G22420_001 GSMUA_Achr5G06250_001 GSMUA_Achr7G10790_001 GSMUA_Achr8G30210_001 GSMUA_Achr6G00190_001 GSMUA_Achr5G09230_001 GSMUA_Achr1G08720_001 GSMUA_Achr5G00680_001 GSMUA_Achr7G20310_001 GSMUA_Achr8G03240_001 GSMUA_Achr2G14650_001
GSMUA_Achr9G16910_001 GSMUA_Achr1G17030_001 GSMUA_Achr2G17960_001 GSMUA_Achr3G28600_001 GSMUA_Achr9G04550_001 GSMUA_Achr9G14410_001 GSMUA_Achr4G23900_001 GSMUA_Achr9G11510_001 GSMUA_Achr9G06050_001 GSMUA_Achr8G23700_001 GSMUA_Achr2G21460_001 GSMUA_Achr1G01950_001 GSMUA_Achr1G00680_001 GSMUA_Achr9G06520_001 GSMUA_Achr1G22600_001 GSMUA_Achr9G24150_001 GSMUA_Achr5G20640_001 GSMUA_Achr2G14860_001 GSMUA_Achr10G30660_001 GSMUA_Achr5G03850_001 GSMUA_Achr9G03820_001 GSMUA_Achr1G11080_001 GSMUA_Achr6G04140_001 GSMUA_Achr3G08820_001 GSMUA_Achr2G22290_001
GSMUA_Achr3G09070_001 GSMUA_AchrUn_randomG10780_001 GSMUA_Achr4G23950_001 GSMUA_Achr7G24210_001 GSMUA_Achr5G04040_001 GSMUA_Achr7G02390_001 GSMUA_Achr1G20560_001 GSMUA_Achr10G16070_001 GSMUA_Achr4G25330_001 GSMUA_Achr8G02430_001 GSMUA_Achr9G30740_001 GSMUA_Achr8G30900_001 GSMUA_Achr5G23030_001 GSMUA_Achr3G29580_001 GSMUA_Achr6G15670_001 GSMUA_Achr4G20450_001 GSMUA_Achr9G06380_001 GSMUA_Achr10G29660_001 GSMUA_Achr10G02710_001 GSMUA_Achr2G14930_001 GSMUA_Achr3G18690_001 GSMUA_Achr9G27070_001 GSMUA_Achr10G21850_001 GSMUA_Achr8G04960_001 GSMUA_Achr5G15960_001
GSMUA_Achr11G04930_001 GSMUA_Achr6G29240_001 GSMUA_Achr2G14350_001 GSMUA_Achr9G07120_001 GSMUA_Achr4G22980_001 GSMUA_Achr1G17840_001 GSMUA_Achr4G03580_001 GSMUA_Achr4G00630_001 GSMUA_Achr6G34390_001 GSMUA_Achr4G21120_001 GSMUA_Achr9G08370_001 GSMUA_Achr9G08940_001 GSMUA_Achr11G03690_001 GSMUA_Achr10G18780_001 GSMUA_Achr9G30410_001 GSMUA_Achr7G05120_001 GSMUA_Achr3G22810_001 GSMUA_Achr8G27290_001 GSMUA_Achr6G17380_001 GSMUA_Achr3G17030_001 GSMUA_Achr8G02340_001 GSMUA_Achr11G02670_001 GSMUA_Achr1G24840_001 GSMUA_Achr4G06522_001 GSMUA_Achr1G05500_001
GSMUA_Achr4G23460_001 GSMUA_Achr2G17232_001 GSMUA_Achr3G14020_001 GSMUA_Achr8G01900_001 GSMUA_Achr1G25200_001 GSMUA_Achr3G04610_001 GSMUA_Achr3G07250_001 GSMUA_Achr1G09090_001 GSMUA_Achr11G01170_001 GSMUA_Achr6G28680_001 GSMUA_Achr1G25430_001 GSMUA_Achr1G27890_001 GSMUA_Achr9G27280_001 GSMUA_Achr6G33050_001 GSMUA_Achr8G29350_001 GSMUA_Achr9G08100_001 GSMUA_Achr6G24020_001 GSMUA_Achr6G08390_001 GSMUA_Achr11G02590_001 GSMUA_AchrUn_randomG07890_001 GSMUA_Achr7G25680_001 GSMUA_Achr6G28080_001 GSMUA_Achr6G04010_001 GSMUA_Achr10G15780_001 GSMUA_Achr3G14190_001
GSMUA_Achr9G13640_001 GSMUA_Achr5G16140_001 GSMUA_Achr9G19780_001 GSMUA_Achr6G19830_001 GSMUA_Achr9G13000_001 GSMUA_Achr1G16380_001 GSMUA_Achr6G20200_001 GSMUA_Achr11G06550_001 GSMUA_Achr6G36620_001 GSMUA_Achr11G18720_001 GSMUA_Achr10G27520_001 GSMUA_Achr3G21360_001 GSMUA_Achr11G06300_001 GSMUA_Achr5G19750_001 GSMUA_Achr6G20340_001 GSMUA_Achr1G22420_001 GSMUA_Achr6G06040_001 GSMUA_Achr3G02440_001 GSMUA_Achr8G07330_001 GSMUA_Achr7G04870_001 GSMUA_Achr4G09370_001 GSMUA_Achr7G03730_001 GSMUA_Achr1G14920_001 GSMUA_Achr9G26090_001 GSMUA_Achr8G23690_001
GSMUA_Achr3G02320_001 GSMUA_Achr4G25660_001 GSMUA_Achr10G07370_001 GSMUA_Achr4G25530_001 GSMUA_Achr10G13010_001 GSMUA_Achr8G33220_001 GSMUA_Achr5G03950_001 GSMUA_Achr6G07880_001 GSMUA_Achr4G08670_001 GSMUA_Achr10G05420_001 GSMUA_Achr1G19040_001 GSMUA_Achr10G06780_001 GSMUA_Achr5G17300_001 GSMUA_Achr3G05350_001 GSMUA_Achr8G30730_001 GSMUA_Achr2G22620_001 GSMUA_Achr3G28090_001 GSMUA_Achr3G12850_001 GSMUA_AchrUn_randomG06010_001 GSMUA_Achr2G15440_001 GSMUA_Achr10G08350_001 GSMUA_AchrUn_randomG20390_001 GSMUA_Achr2G20230_001 GSMUA_Achr10G21450_001 GSMUA_Achr9G15530_001
GSMUA_Achr8G32570_001 GSMUA_Achr10G11100_001 GSMUA_Achr5G09620_001 GSMUA_Achr6G29660_001 GSMUA_Achr8G07800_001 GSMUA_Achr10G06142_001 GSMUA_Achr6G17880_001 GSMUA_Achr10G18710_001 GSMUA_Achr7G08070_001 GSMUA_Achr9G09170_001 GSMUA_Achr10G17560_001 GSMUA_AchrUn_randomG11230_001 GSMUA_Achr1G20770_001 GSMUA_Achr7G03580_001 GSMUA_Achr2G06090_001 GSMUA_Achr1G18570_001 GSMUA_Achr1G09830_001 GSMUA_Achr11G01420_001 GSMUA_Achr1G11880_001 GSMUA_Achr9G19740_001 GSMUA_Achr10G20470_001 GSMUA_Achr11G16930_001 GSMUA_AchrUn_randomG08140_001 GSMUA_Achr3G26350_001 GSMUA_Achr6G17660_001
GSMUA_Achr11G19582_001 GSMUA_Achr1G18440_001 GSMUA_Achr1G24580_001 GSMUA_Achr1G02580_001 GSMUA_Achr5G11120_001 GSMUA_Achr1G03930_001 GSMUA_Achr10G30240_001 GSMUA_Achr8G13870_001 GSMUA_Achr4G25780_001 GSMUA_Achr11G23740_001 GSMUA_Achr10G18080_001 GSMUA_Achr11G18340_001 GSMUA_Achr9G11790_001 GSMUA_Achr6G02290_001 GSMUA_Achr1G20760_001 GSMUA_Achr1G07700_001 GSMUA_Achr11G10910_001 GSMUA_Achr8G34370_001 GSMUA_Achr1G24190_001 GSMUA_Achr8G29380_001 GSMUA_Achr10G21110_001 GSMUA_Achr8G25410_001 GSMUA_Achr10G29400_001 GSMUA_AchrUn_randomG28110_001 GSMUA_Achr3G12380_001
GSMUA_Achr1G17980_001 GSMUA_Achr9G14360_001 GSMUA_Achr4G23310_001 GSMUA_Achr5G23780_001 GSMUA_Achr8G29980_001 GSMUA_Achr5G21610_001 GSMUA_Achr11G06840_001 GSMUA_Achr7G15240_001 GSMUA_Achr10G04980_001 GSMUA_Achr7G11000_001 GSMUA_Achr6G01580_001 GSMUA_Achr2G09870_001 GSMUA_Achr2G05270_001 GSMUA_Achr5G11890_001 GSMUA_Achr2G06930_001 GSMUA_AchrUn_randomG18480_001 GSMUA_Achr7G02090_001 GSMUA_Achr11G24520_001 GSMUA_Achr3G29550_001 GSMUA_AchrUn_randomG05950_001 GSMUA_Achr1G07220_001 GSMUA_Achr6G33080_001 GSMUA_Achr6G29730_001 GSMUA_Achr6G10180_001 GSMUA_Achr2G07260_001
GSMUA_Achr9G20330_001 GSMUA_Achr11G26020_001 GSMUA_Achr7G15920_001 GSMUA_Achr6G23830_001 GSMUA_Achr11G13470_001 GSMUA_Achr6G23140_001 GSMUA_Achr1G22640_001 GSMUA_Achr1G22010_001 GSMUA_Achr6G35740_001 GSMUA_Achr6G16930_001 GSMUA_Achr5G04790_001 GSMUA_Achr8G11250_001 GSMUA_Achr4G09210_001 GSMUA_AchrUn_randomG01020_001 GSMUA_Achr11G18700_001 GSMUA_Achr2G16810_001 GSMUA_Achr1G20410_001 GSMUA_Achr1G01700_001 GSMUA_Achr3G16600_001 GSMUA_Achr1G13660_001 GSMUA_Achr6G16370_001 GSMUA_Achr4G17750_001 GSMUA_Achr6G13000_001 GSMUA_AchrUn_randomG10670_001 GSMUA_Achr1G25190_001
GSMUA_Achr2G06720_001 GSMUA_Achr8G01690_001 GSMUA_AchrUn_randomG01510_001 GSMUA_Achr3G29180_001 GSMUA_AchrUn_randomG25520_001 GSMUA_Achr3G25030_001 GSMUA_Achr5G12460_001 GSMUA_Achr5G20170_001 GSMUA_Achr9G17410_001 GSMUA_Achr1G23430_001 GSMUA_Achr5G14320_001 GSMUA_Achr5G21280_001 GSMUA_Achr1G14430_001 GSMUA_Achr10G31070_001 GSMUA_Achr4G23360_001 GSMUA_Achr5G21850_001 GSMUA_Achr1G06700_001 GSMUA_Achr1G11400_001 GSMUA_Achr3G13710_001 GSMUA_Achr1G24400_001 GSMUA_Achr9G05860_001 GSMUA_Achr8G23950_001 GSMUA_Achr9G00680_001 GSMUA_Achr7G18300_001 GSMUA_Achr11G04110_001
GSMUA_Achr10G17720_001 GSMUA_Achr4G27800_001 GSMUA_Achr10G18730_001 GSMUA_Achr7G11830_001 GSMUA_Achr5G27370_001 GSMUA_Achr11G04610_001 GSMUA_Achr7G14340_001 GSMUA_Achr10G04820_001 GSMUA_Achr6G05560_001 GSMUA_Achr11G24460_001 GSMUA_Achr3G07730_001 GSMUA_Achr1G22800_001 GSMUA_Achr3G12400_001 GSMUA_Achr3G28880_001 GSMUA_Achr7G12460_001 GSMUA_AchrUn_randomG18140_001 GSMUA_Achr11G05350_001 GSMUA_Achr4G11150_001 GSMUA_Achr6G26940_001 GSMUA_Achr7G10020_001 GSMUA_Achr11G13450_001 GSMUA_Achr9G11070_001 GSMUA_Achr3G28920_001 GSMUA_Achr6G13870_001 GSMUA_Achr10G24540_001
GSMUA_Achr3G20870_001 GSMUA_Achr11G20040_001 GSMUA_Achr5G07520_001 GSMUA_Achr4G16860_001 GSMUA_Achr1G16310_001 GSMUA_Achr11G01960_001 GSMUA_Achr11G11750_001 GSMUA_Achr10G23350_001 GSMUA_Achr5G07910_001 GSMUA_Achr1G23560_001 GSMUA_Achr7G09670_001 GSMUA_Achr5G24860_001 GSMUA_Achr8G05660_001 GSMUA_Achr9G29480_001 GSMUA_Achr9G30560_001 GSMUA_Achr11G25570_001 GSMUA_Achr7G27230_001 GSMUA_Achr6G25800_001 GSMUA_Achr5G16750_001 GSMUA_AchrUn_randomG04290_001 GSMUA_AchrUn_randomG23150_001 GSMUA_Achr2G15630_001 GSMUA_Achr3G25600_001 GSMUA_Achr8G03710_001 GSMUA_Achr6G02140_001
GSMUA_Achr5G15810_001 GSMUA_Achr5G02030_001 GSMUA_AchrUn_randomG07470_001 GSMUA_Achr5G26380_001 GSMUA_Achr3G18350_001 GSMUA_AchrUn_randomG00330_001 GSMUA_Achr3G12250_001 GSMUA_Achr2G19570_001 GSMUA_Achr9G12510_001 GSMUA_AchrUn_randomG16050_001 GSMUA_Achr4G04500_001 GSMUA_Achr4G09890_001 GSMUA_Achr8G11880_001 GSMUA_Achr10G26840_001 GSMUA_Achr5G14660_001 GSMUA_Achr3G18490_001 GSMUA_Achr1G21970_001 GSMUA_Achr1G18180_001 GSMUA_Achr6G21240_001 GSMUA_Achr8G11280_001 GSMUA_Achr1G20230_001 GSMUA_Achr10G24390_001 GSMUA_Achr8G04400_001 GSMUA_Achr11G08660_001 GSMUA_Achr4G33140_001
GSMUA_Achr6G02090_001 GSMUA_Achr1G10060_001 GSMUA_Achr9G06270_001 GSMUA_Achr6G34120_001 GSMUA_Achr7G01250_001 GSMUA_Achr11G00400_001 GSMUA_Achr7G22970_001 GSMUA_Achr5G21820_001 GSMUA_Achr8G19150_001 GSMUA_Achr7G08130_001 GSMUA_Achr11G23790_001 GSMUA_Achr11G08280_001 GSMUA_Achr5G04850_001 GSMUA_Achr10G29030_001 GSMUA_Achr2G15620_001 GSMUA_Achr8G19410_001 GSMUA_Achr10G29460_001 GSMUA_Achr10G18370_001 GSMUA_Achr10G00900_001 GSMUA_Achr6G00910_001 GSMUA_Achr3G19020_001 GSMUA_Achr3G06840_001 GSMUA_Achr2G12700_001 GSMUA_Achr4G33390_001 GSMUA_Achr6G13090_001
